Organism: Metallosphaera yellowstonensis MK1. Proteins placed by automatic annotation (unreviewed entries).

Member: thymidylate synthase (FAD) (EC 2.1.1.148). Genes: thyX (MetMK1DRAFT_00032540, H2C9I2)
  dUMP + (6R)-5,10-methylene-5,6,7,8-tetrahydrofolate + NADPH + H(+) = dTMP + (6S)-5,6,7,8-tetrahydrofolate + NADP(+) [RHEA:29043]

Pathway: dTTP biosynthesis (pyrimidine metabolism) in Metallosphaera yellowstonensis MK1.
